MapMan bin: Cell wall organisation > hemicellulose > arabinogalactan > biosynthesis
Species: Marchantia polymorpha
Database: MapMan bin assignment (PLAZA 5.0)
Identifier: 21.2.5.1
Parent bin: Cell wall organisation > hemicellulose > arabinogalactan
Child terms with annotated genes: Cell wall organisation > hemicellulose > arabinogalactan > biosynthesis > beta-1,3-galactosyltransferase (4); Cell wall organisation > hemicellulose > arabinogalactan > biosynthesis > beta-1,6-galactosyltransferase (4); Cell wall organisation > hemicellulose > arabinogalactan > biosynthesis > beta-1,3-arabinofuranosyltransferase (RAY) (1)

Cell wall organisation > hemicellulose > arabinogalactan > biosynthesis > beta-1,3-galactosyltransferase (4):
Mapoly0051s0087, Mapoly0006s0299, Mapoly0007s0142, Mapoly0049s0111

Cell wall organisation > hemicellulose > arabinogalactan > biosynthesis > beta-1,6-galactosyltransferase (4):
- Mapoly0001s0264
- Mapoly0005s0249
- Mapoly0028s0144
- Mapoly0032s0065

Cell wall organisation > hemicellulose > arabinogalactan > biosynthesis > beta-1,3-arabinofuranosyltransferase (RAY) (1):
- Mapoly0059s0093
